Degradation of flavonoids - Citrobacter telavivensis
KEGG pathway ctel00946
Organism: Citrobacter telavivensis (Prokaryotes > Bacteria > Enterobacteria > Citrobacter)
Projected from a reference pathway through KEGG orthologs, so not all of it need apply to this organism.
Class: Metabolism > Biosynthesis of other secondary metabolites

Reactions
  Daidzin => Daidzein. Daidzin + H2O <=> Daidzein + beta-D-Glucose (R13051, EC 3.2.1.21). Catalysed by beta-glucosidase: bglX (GBC03_13705).
  Genistin => Genistein. Genistin + H2O <=> Genistein + beta-D-Glucose (R13052, EC 3.2.1.21). Catalysed by beta-glucosidase: bglX.
  Rutin => Isoquercitrin. Rutin + H2O <=> Isoquercitrin + beta-L-Rhamnose (R13063, EC 3.2.1.40). Catalysed by alpha-L-rhamnosidase: GBC03_11855.
  Isoquercitrin => Quercetin. Isoquercitrin + H2O <=> Quercetin + beta-D-Glucose (R13065, EC 3.2.1.21). Catalysed by beta-glucosidase: bglX.
  Naringin => Naringenin 7-O-beta-D-glucoside. Naringin + H2O <=> Naringenin 7-O-beta-D-glucoside + beta-L-Rhamnose (R13064, EC 3.2.1.40). Catalysed by alpha-L-rhamnosidase: GBC03_11855.
  Naringenin 7-O-beta-D-glucoside => Naringenin. Naringenin 7-O-beta-D-glucoside + H2O <=> Naringenin + beta-D-Glucose (R13081, EC 3.2.1.21). Catalysed by beta-glucosidase: bglX.
